phaeogem Hapterophycus canaliculatus MALE: plasmalogen biosynthesis I (aerobic)
Organism: Hapterophycus canaliculatus
11 reactions and 47 genes.

reaction | equation | compartment | EC | gene rule | PMID
acyl-CoA:glycerone-phosphate O-acyltransferase | a long-chain fatty acyl-CoA + glycerone phosphate -> a 1-long-chain acyl-glycerone 3-phosphate + CoA | cytosol | - | (H_canaliculatus_M_contigs9668_1_1) or (H_canaliculatus_M_contigs2395_2_1) or (H_canaliculatus_M_contigs394_6_1) | -
1-acyl-glycerone-3-phosphate:long-chain-alcohol O-3-phospho-2-oxopropanyltransferase | a 1-long-chain acyl-glycerone 3-phosphate + a long-chain fatty alcohol -> a 1-alkyl-glycerone 3-phosphate + a long-chain fatty acid + H+ | cytosol | - | (H_canaliculatus_M_contigs23949_1_1 and H_canaliculatus_M_contigs65255_1_1 and H_canaliculatus_M_contigs23611_1_1) or (H_canaliculatus_M_contigs179_1_1 and H_canaliculatus_M_contigs23949_1_1 and H_canaliculatus_M_contigs65255_1_1 and H_canaliculatus_M_contigs23611_1_1) or (H_canaliculatus_M_contigs23949_1_1) or (H_canaliculatus_M_contigs23611_1_1) | -
acyl/alkyl-DHAP reductase | a 1-alkyl-glycerone 3-phosphate + NADPH + H+ -> a 1-alkyl-sn-glycerol 3-phosphate + NADP+ | cytosol | - | H_canaliculatus_M_contigs3884_4_1 and H_canaliculatus_M_contigs15020_2_1 | -
ATP:choline phosphotransferase | choline + ATP -> H+ + phosphocholine + ADP | cytosol | - | (H_canaliculatus_M_contigs52094_1_1) or (H_canaliculatus_M_contigs21900_1_1) or (H_canaliculatus_M_contigs53542_1_1) or (H_canaliculatus_M_contigs31069_1_3) or (H_canaliculatus_M_contigs60289_1_1) or (H_canaliculatus_M_contigs9291_1_1 and H_canaliculatus_M_contigs44738_1_1 and H_canaliculatus_M_contigs18894_1_1 and H_canaliculatus_M_contigs70845_2_1 and H_canaliculatus_M_contigs3037_2_1 and H_canaliculatus_M_contigs14586_1_4) or (H_canaliculatus_M_contigs819_1_1) or (H_canaliculatus_M_contigs30187_2_1 and H_canaliculatus_M_contigs53542_1_1) or (H_canaliculatus_M_contigs48238_1_1) or (H_canaliculatus_M_contigs37962_1_1) or (H_canaliculatus_M_contigs70327_1_1) | -
CTP:choline-phosphate cytidylyltransferase | CTP + phosphocholine + H+ -> CDP-choline + diphosphate | cytosol | - | (H_canaliculatus_M_contigs46492_1_1) or (H_canaliculatus_M_contigs16530_1_1) | -
diacylglycerol cholinephosphotransferase | a 2-acyl-1-alkyl-sn-glycerol + CDP-choline -> a plasmanylcholine + CMP + H+ | cytosol | - | (H_canaliculatus_M_contigs10384_1_1) or (H_canaliculatus_M_contigs192_2_1) or (H_canaliculatus_M_contigs192_2_1 and H_canaliculatus_M_contigs10384_1_1) or (H_canaliculatus_M_contigs19461_1_1 and H_canaliculatus_M_contigs1761_1_1) or (H_canaliculatus_M_contigs21936_1_1 and H_canaliculatus_M_contigs43598_1_1 and H_canaliculatus_M_contigs42208_1_1) or (H_canaliculatus_M_contigs19461_1_1) | -
ATP:ethanolamine O-phosphotransferase | ethanolamine + ATP -> H+ + O-phosphoethanolamine + ADP | cytosol | - | (H_canaliculatus_M_contigs819_1_1) or (H_canaliculatus_M_contigs31069_1_3) or (H_canaliculatus_M_contigs53542_1_1) or (H_canaliculatus_M_contigs30187_2_1 and H_canaliculatus_M_contigs53542_1_1) or (H_canaliculatus_M_contigs52094_1_1) or (H_canaliculatus_M_contigs48238_1_1) or (H_canaliculatus_M_contigs60289_1_1) or (H_canaliculatus_M_contigs9291_1_1 and H_canaliculatus_M_contigs44738_1_1 and H_canaliculatus_M_contigs18894_1_1 and H_canaliculatus_M_contigs70845_2_1 and H_canaliculatus_M_contigs3037_2_1 and H_canaliculatus_M_contigs14586_1_4) or (H_canaliculatus_M_contigs21900_1_1) or (H_canaliculatus_M_contigs37962_1_1) or (H_canaliculatus_M_contigs70327_1_1 and H_canaliculatus_M_contigs37962_1_1) | -
CTP:ethanolamine-phosphate cytidylyltransferase | H+ + O-phosphoethanolamine + CTP -> CDP-ethanolamine + diphosphate | cytosol | - | (H_canaliculatus_M_contigs6032_1_1 and H_canaliculatus_M_contigs21569_1_1) or (H_canaliculatus_M_contigs21569_1_1) or (H_canaliculatus_M_contigs6032_1_1) | -
RXN-17731 | CDP-ethanolamine + a 2-acyl-1-alkyl-sn-glycerol -> CMP + H+ + a plasmanylethanolamine | cytosol | - | (H_canaliculatus_M_contigs37656_1_1) or (H_canaliculatus_M_contigs19461_1_1) or (H_canaliculatus_M_contigs21841_1_1) or (H_canaliculatus_M_contigs19461_1_1 and H_canaliculatus_M_contigs1761_1_1) or (H_canaliculatus_M_contigs21936_1_1 and H_canaliculatus_M_contigs43598_1_1 and H_canaliculatus_M_contigs42208_1_1) or (H_canaliculatus_M_contigs21841_1_1 and H_canaliculatus_M_contigs43598_1_1 and H_canaliculatus_M_contigs42208_1_1 and H_canaliculatus_M_contigs21936_1_1) or (H_canaliculatus_M_contigs19743_1_1) or (H_canaliculatus_M_contigs21841_1_1 and H_canaliculatus_M_contigs43598_1_1 and H_canaliculatus_M_contigs19461_1_1 and H_canaliculatus_M_contigs1761_1_1 and H_canaliculatus_M_contigs21936_1_1 and H_canaliculatus_M_contigs42208_1_1) | -
RXN-17730 | a 2-acyl-1-alkyl-sn-glycerol 3-phosphate + H2O -> a 2-acyl-1-alkyl-sn-glycerol + phosphate | cytosol | - | (H_canaliculatus_M_contigs1201_1_1) or (H_canaliculatus_M_contigs61427_1_1) or (H_canaliculatus_M_contigs26064_1_1) or (H_canaliculatus_M_contigs73560_1_1) or (H_canaliculatus_M_contigs31793_1_1) or (H_canaliculatus_M_contigs4878_1_1) | -
RXN-17734 | a plasmenylethanolamine + H2O -> a 2-acyl-1-Z-alk-1-enyl-sn-glycerol + O-phosphoethanolamine + H+ | cytosol | - | (H_canaliculatus_M_contigs61961_1_1) or (H_canaliculatus_M_contigs26_5_1) or (H_canaliculatus_M_contigs26_5_1 and H_canaliculatus_M_contigs61961_1_1) | -

Genes: H_canaliculatus_M_contigs9668_1_1, H_canaliculatus_M_contigs2395_2_1, H_canaliculatus_M_contigs394_6_1, H_canaliculatus_M_contigs6032_1_1, H_canaliculatus_M_contigs21569_1_1, H_canaliculatus_M_contigs46492_1_1, H_canaliculatus_M_contigs16530_1_1, H_canaliculatus_M_contigs23949_1_1, H_canaliculatus_M_contigs65255_1_1, H_canaliculatus_M_contigs23611_1_1, H_canaliculatus_M_contigs179_1_1, H_canaliculatus_M_contigs52094_1_1, H_canaliculatus_M_contigs21900_1_1, H_canaliculatus_M_contigs53542_1_1, H_canaliculatus_M_contigs31069_1_3, H_canaliculatus_M_contigs60289_1_1, H_canaliculatus_M_contigs9291_1_1, H_canaliculatus_M_contigs44738_1_1, H_canaliculatus_M_contigs18894_1_1, H_canaliculatus_M_contigs70845_2_1, H_canaliculatus_M_contigs3037_2_1, H_canaliculatus_M_contigs14586_1_4, H_canaliculatus_M_contigs819_1_1, H_canaliculatus_M_contigs30187_2_1, H_canaliculatus_M_contigs48238_1_1, H_canaliculatus_M_contigs37962_1_1, H_canaliculatus_M_contigs70327_1_1, H_canaliculatus_M_contigs3884_4_1, H_canaliculatus_M_contigs15020_2_1, H_canaliculatus_M_contigs1201_1_1, H_canaliculatus_M_contigs61427_1_1, H_canaliculatus_M_contigs26064_1_1, H_canaliculatus_M_contigs73560_1_1, H_canaliculatus_M_contigs31793_1_1, H_canaliculatus_M_contigs4878_1_1, H_canaliculatus_M_contigs37656_1_1, H_canaliculatus_M_contigs19461_1_1, H_canaliculatus_M_contigs21841_1_1, H_canaliculatus_M_contigs1761_1_1, H_canaliculatus_M_contigs21936_1_1, H_canaliculatus_M_contigs43598_1_1, H_canaliculatus_M_contigs42208_1_1, H_canaliculatus_M_contigs19743_1_1, H_canaliculatus_M_contigs10384_1_1, H_canaliculatus_M_contigs192_2_1, H_canaliculatus_M_contigs61961_1_1, H_canaliculatus_M_contigs26_5_1